AGORA2 Granulicatella adiacens ATCC 49175: Pyrimidine catabolism
Organism: Granulicatella adiacens ATCC 49175
6 reactions and 5 genes.
Reactions are grouped by the subsystem they have in other AGORA2 strains.

- Cytidine + H2O + H+ -> Ammonium + Uridine in the cytoplasm. Cytidine Deaminase (EC 3.5.4.5), encoded by g.2710.peg.293 or g.2710.peg.1706.
- phosphate + Uridine <-> alpha-D-Ribose 1-phosphate + uracil in the cytoplasm. Pyrimidine-Nucleoside Phosphorylase (Uracil) (EC 2.4.2.2, 2.4.2.3), encoded by g.2710.peg.1657.
- dCTP + 2 H2O -> dUMP + Ammonium + Diphosphate in the cytoplasm. dCTP aminohydrolase (dUMP-forming), encoded by g.2710.peg.293.
- Deoxycytidine + H2O + H+ -> Deoxyuridine + Ammonium in the cytoplasm. Deoxycytidine Deaminase (EC 3.5.4.5), encoded by g.2710.peg.293 or g.2710.peg.1706.
- dUTP + H2O -> dUMP + H+ + Diphosphate in the cytoplasm. DUTP Diphosphatase (EC 3.6.1.-, 3.6.1.23, 3.6.1.9), encoded by g.2710.peg.881 or g.2710.peg.1718.
- dTMP + H2O -> phosphate + Thymidine in the cytoplasm. 5-Nucleotidase (dTMP) (EC 3.1.3.35, 3.1.3.5, 3.1.3.89), no gene assigned.

Genes: g.2710.peg.293, g.2710.peg.1706, g.2710.peg.881, g.2710.peg.1718, g.2710.peg.1657